A KEGG organism pathway
Organism: Arcobacter porcinus (Prokaryotes > Bacteria > Campylobacterota > Arcobacter)
Projected from a reference pathway through KEGG orthologs, so not all of it need apply to this organism.

Reaction sequence 1
1. L-Aspartate => 4-Phospho-L-aspartate. ATP + L-Aspartate <=> ADP + 4-Phospho-L-aspartate (R00480, EC 2.7.2.4). Catalysed by aspartate kinase: lysC (APORC_1023).
2. 4-Phospho-L-aspartate => L-Aspartate 4-semialdehyde. L-Aspartate 4-semialdehyde + Orthophosphate + NADP+ <=> 4-Phospho-L-aspartate + NADPH + H+ (R02291, EC 1.2.1.11). Catalysed by aspartate-semialdehyde dehydrogenase: asd (APORC_1503).
3. L-Aspartate 4-semialdehyde => (2S,4S)-4-Hydroxy-2,3,4,5-tetrahydrodipicolinate. L-Aspartate 4-semialdehyde + Pyruvate <=> (2S,4S)-4-Hydroxy-2,3,4,5-tetrahydrodipicolinate + H2O (R10147, EC 4.3.3.7). Catalysed by 4-hydroxy-tetrahydrodipicolinate synthase: dapA (APORC_1369).
4. (2S,4S)-4-Hydroxy-2,3,4,5-tetrahydrodipicolinate => 2,3,4,5-Tetrahydrodipicolinate. 2,3,4,5-Tetrahydrodipicolinate + NAD+ + H2O <=> (2S,4S)-4-Hydroxy-2,3,4,5-tetrahydrodipicolinate + NADH + H+ (R04198, EC 1.17.1.8). Catalysed by 4-hydroxy-tetrahydrodipicolinate reductase: dapB (APORC_1891). Alternatively: 2,3,4,5-Tetrahydrodipicolinate + NADP+ + H2O <=> (2S,4S)-4-Hydroxy-2,3,4,5-tetrahydrodipicolinate + NADPH + H+ (R04199, EC 1.17.1.8). Catalysed by 4-hydroxy-tetrahydrodipicolinate reductase: dapB.
5. 2,3,4,5-Tetrahydrodipicolinate => L-2-Amino-6-oxoheptanedioate. L-2-Amino-6-oxoheptanedioate <=> 2,3,4,5-Tetrahydrodipicolinate + H2O (R04336). Non-enzymatic.
6. L-2-Amino-6-oxoheptanedioate <=> meso-2,6-Diaminoheptanedioate. meso-2,6-Diaminoheptanedioate + NADP+ + H2O <=> L-2-Amino-6-oxoheptanedioate + Ammonia + NADPH + H+ (R02755, EC 1.4.1.16). Catalysed by diaminopimelate dehydrogenase: ddh (APORC_0931).
7. meso-2,6-Diaminoheptanedioate => L-Lysine. meso-2,6-Diaminoheptanedioate <=> L-Lysine + CO2 (R00451, EC 4.1.1.20). Catalysed by diaminopimelate decarboxylase: lysA (APORC_1924).

Reaction sequence 2 (genes listed for only part of it)
1. L-Aspartate => 4-Phospho-L-aspartate. Reaction R00480 (lysC), as in step 1 of reaction sequence 1.
2. 4-Phospho-L-aspartate => L-Aspartate 4-semialdehyde. Reaction R02291 (asd), as in step 2 of reaction sequence 1.
3. L-Aspartate 4-semialdehyde => (2S,4S)-4-Hydroxy-2,3,4,5-tetrahydrodipicolinate. Reaction R10147 (dapA), as in step 3 of reaction sequence 1.
4. (2S,4S)-4-Hydroxy-2,3,4,5-tetrahydrodipicolinate => 2,3,4,5-Tetrahydrodipicolinate. Reaction R04198 (dapB), as in step 4 of reaction sequence 1. Alternatively: Reaction R04199 (dapB), as in step 4 of reaction sequence 1.
5. 2,3,4,5-Tetrahydrodipicolinate => N-Succinyl-2-L-amino-6-oxoheptanedioate. Succinyl-CoA + 2,3,4,5-Tetrahydrodipicolinate + H2O <=> CoA + N-Succinyl-2-L-amino-6-oxoheptanedioate (R04365, EC 2.3.1.117). Catalysed by 2,3,4,5-tetrahydropyridine-2,6-dicarboxylate N-succinyltransferase: APORC_0793.
6. N-Succinyl-2-L-amino-6-oxoheptanedioate <=> N-Succinyl-LL-2,6-diaminoheptanedioate. N-Succinyl-LL-2,6-diaminoheptanedioate + 2-Oxoglutarate <=> N-Succinyl-2-L-amino-6-oxoheptanedioate + L-Glutamate (R04475, EC 2.6.1.17). Catalysed by acetylornithine/N-succinyldiaminopimelate aminotransferase: argDII (APORC_0710), argD (APORC_1784).
7. N-Succinyl-LL-2,6-diaminoheptanedioate => LL-2,6-Diaminoheptanedioate. Reaction R02734. No gene is listed for this step.
8. LL-2,6-Diaminoheptanedioate <=> meso-2,6-Diaminoheptanedioate. Reaction R02735. No gene is listed for this step.
9. meso-2,6-Diaminoheptanedioate => L-Lysine. Reaction R00451 (lysA), as in step 7 of reaction sequence 1.

Further reactions
* 2-Oxoadipate <=> L-2-Aminoadipate. L-2-Aminoadipate + 2-Oxoglutarate <=> 2-Oxoadipate + L-Glutamate (R01939, EC 2.6.1.39). Catalysed by 2-aminoadipate transaminase: APORC_0321.
* meso-2,6-Diaminoheptanedioate => UDP-N-acetylmuramoyl-L-alanyl-gamma-D-glutamyl-meso-2,6-diaminopimelate. ATP + UDP-N-acetylmuramoyl-L-alanyl-D-glutamate + meso-2,6-Diaminoheptanedioate <=> ADP + Orthophosphate + UDP-N-acetylmuramoyl-L-alanyl-gamma-D-glutamyl-meso-2,6-diaminopimelate (R02788, EC 6.3.2.13). Catalysed by UDP-N-acetylmuramoyl-L-alanyl-D-glutamate--2,6-diaminopimelate ligase: murE (APORC_0428).
* UDP-N-acetylmuramoyl-L-alanyl-gamma-D-glutamyl-meso-2,6-diaminopimelate => UDP-N-acetylmuramoyl-L-alanyl-D-glutamyl-6-carboxy-L-lysyl-D-alanyl-D-alanine. ATP + UDP-N-acetylmuramoyl-L-alanyl-gamma-D-glutamyl-meso-2,6-diaminopimelate + D-Alanyl-D-alanine <=> ADP + Orthophosphate + UDP-N-acetylmuramoyl-L-alanyl-D-glutamyl-6-carboxy-L-lysyl-D-alanyl-D-alanine (R04617, EC 6.3.2.10). Catalysed by UDP-N-acetylmuramoyl-tripeptide--D-alanyl-D-alanine ligase: murF (APORC_0562).
* L-Homoserine <=> L-Aspartate 4-semialdehyde. L-Homoserine + NAD+ <=> L-Aspartate 4-semialdehyde + NADH + H+ (R01773, EC 1.1.1.3). Catalysed by homoserine dehydrogenase: hom (APORC_0053).
* L-Homoserine <=> L-Aspartate 4-semialdehyde. L-Homoserine + NADP+ <=> L-Aspartate 4-semialdehyde + NADPH + H+ (R01775, EC 1.1.1.3). Catalysed by homoserine dehydrogenase: hom.

Name of this pathway: Lysine biosynthesis - Arcobacter porcinus
KEGG pathway apoc00300
Class: Metabolism > Amino acid metabolism

Modules complete in this genome
* Lysine biosynthesis, DAP dehydrogenase pathway, aspartate => lysine (M00526)
